16S rRNA modification in Haemophilus ducreyi 35000HP

Genome GCF_000007945.1 (Gammaproteobacteria); 12 of 16 orthologous groups present.

- RsmA, 16S rRNA A1518 and A1519 N6-dimethyltransferase RsmA/KsgA/DIM1 (COG0030; EC 2.1.1.182): HD_RS04840 (WP_010945079.1, 289 aa)
  adenosine(1518)/adenosine(1519) in 16S rRNA + 4 S-adenosyl-L-methionine = N(6)-dimethyladenosine(1518)/N(6)-dimethyladenosine(1519) in 16S rRNA + 4 S-adenosyl-L-homocysteine + 4 H(+)
- RsmB, 16S rRNA C967 or C1407 C5-methylase, RsmB/RsmF family (COG0144; EC 2.1.1.176): HD_RS08170 (WP_010945729.1, 435 aa)
  cytidine(967) in 16S rRNA + S-adenosyl-L-methionine = 5-methylcytidine(967) in 16S rRNA + S-adenosyl-L-homocysteine + H(+)
- RsmC, 16S rRNA G1207 or 23S rRNA G1835 methylase RsmC/RlmG (COG2813; EC 2.1.1.172;EC 2.1.1.174): HD_RS00820 (WP_010944253.1, 329 aa)
  guanosine(1207) in 16S rRNA + S-adenosyl-L-methionine = N(2)-methylguanosine(1207) in 16S rRNA + S-adenosyl-L-homocysteine + H(+); guanosine(1835) in 23S rRNA + S-adenosyl-L-methionine = N(2)-methylguanosine(1835) in 23S rRNA + S-adenosyl-L-homocysteine + H(+)
- RsmD, 16S rRNA G966 N2-methylase RsmD (COG0742; EC 2.1.1.171): HD_RS04050 (WP_010944914.1, 197 aa)
  guanosine(966) in 16S rRNA + S-adenosyl-L-methionine = N(2)-methylguanosine(966) in 16S rRNA + S-adenosyl-L-homocysteine + H(+)
- RsmE, 16S rRNA U1498 N3-methylase RsmE (COG1385; EC 2.1.1.193): HD_RS07330 (WP_010945573.1, 243 aa)
  uridine(1498) in 16S rRNA + S-adenosyl-L-methionine = N(3)-methyluridine(1498) in 16S rRNA + S-adenosyl-L-homocysteine + H(+)
- RsmG, 16S rRNA G527 N7-methylase RsmG (COG0357; EC 2.1.1.170): HD_RS00010 (WP_010944080.1, 203 aa)
  guanosine(527) in 16S rRNA + S-adenosyl-L-methionine = N(7)-methylguanosine(527) in 16S rRNA + S-adenosyl-L-homocysteine
- RmsH, 16S rRNA C1402 N4-methylase RsmH (COG0275; EC 2.1.1.199): HD_RS00940 (WP_010944278.1, 313 aa)
  cytidine(1402) in 16S rRNA + S-adenosyl-L-methionine = N(4)-methylcytidine(1402) in 16S rRNA + S-adenosyl-L-homocysteine + H(+)
- RsmI, 16S rRNA C1402 (ribose-2'-O) methylase RsmI (COG0313; EC 2.1.1.198): HD_RS03305 (WP_010944754.1, 284 aa)
  cytidine(1402) in 16S rRNA + S-adenosyl-L-methionine = 2'-O-methylcytidine(1402) in 16S rRNA + S-adenosyl-L-homocysteine + H(+)
- RimM, 16S rRNA maturation factor RimM (COG0806): HD_RS07990 (WP_010945695.1, 175 aa)
- RsuA, 16S rRNA U516 or 23S rRNA U2605 pseudouridylate synthase RsuA (COG1187; EC 5.4.99.19): HD_RS01395 (WP_010944366.1, 229 aa), HD_RS04345 (WP_010944975.1, 354 aa), HD_RS04365 (WP_010944979.1, 230 aa)
  uridine(516) in 16S rRNA = pseudouridine(516) in 16S rRNA
- YbeY, 16S rRNA maturation RNase YbeY (COG0319): HD_RS05670 (WP_010945249.1, 158 aa)
- RlmE, 16S rRNA U1369 methylase RlmE/FtsJ (COG0293): HD_RS06140 (WP_010945341.1, 208 aa)
Not found in this genome: IMP4 (COG2136), Nop10 (COG2260), Tsr3 (COG2042), GAR1 (COG3277)
